A KEGG organism pathway
Organism: Porphyromonas somerae (Prokaryotes > Bacteria > Bacteroidota > Porphyromonas)
Genes are placed on KEGG's reference pathway by orthology. The organism may not use every step.

Reactions:
  UDP-glucose <=> UDP-glucuronate. UDP-glucose + H2O + 2 NAD+ <=> UDP-glucuronate + 2 NADH + 2 H+ (R00286, EC 1.1.1.22). Catalysed by UDPglucose 6-dehydrogenase: CE91St14_01580.
  D-Ribulose 5-phosphate <=> D-Xylulose 5-phosphate (R01529, EC 5.1.3.1). Catalysed by ribulose-phosphate 3-epimerase: rpe (CE91St14_03580).

Name of this pathway: Pentose and glucuronate interconversions - Porphyromonas somerae
KEGG pathway psoe00040
Class: Metabolism > Carbohydrate metabolism
